Arginine and proline metabolism in Thermobispora bispora DSM 43833
Subsystem of EMBL GEMs Thermobispora bispora DSM 43833, a genome-scale metabolic model of Thermobispora bispora DSM 43833. It holds 30 reactions and 30 genes.
The model file names no subsystems; reactions are grouped by the subsystem or pathway that their identifiers have in BiGG, VMH, KEGG or MetaCyc, so a group may be only a fragment of its pathway.

1. Acetylornithine deacetylase (ACODA), EC 3.5.1.16
   N2-Acetyl-L-ornithine + H2O → Acetate + Ornithine  (cytosol)
   Genes: WP_013132815.1

2. Ornithine carbamoyltransferase (OCBT), EC 2.1.3.3
   Carbamoyl phosphate + Ornithine ⇌ L-Citrulline + H+ + Phosphate  (cytosol)
   Genes: WP_013132272.1

3. Argininosuccinate synthase (ARGSS), EC 6.3.4.5
   L-Aspartate + ATP + L-Citrulline → AMP + N(omega)-(L-Arginino)succinate + H+ + Diphosphate  (cytosol)
   Genes: WP_013132270.1

4. Argininosuccinate lyase (ARGSL), EC 4.3.2.1
   N(omega)-(L-Arginino)succinate ⇌ L-Arginine + Fumarate  (cytosol)
   Genes: WP_013132269.1

5. L Arginine pyruvate transaminase (ARUH), EC 2.6.1.84
   L-Arginine + Pyruvate ⇌ L-Alanine + 2-Oxoarginine  (cytosol)

6. Oxoarginine decarboxylase (OARGDC), EC 4.1.1.75
   H+ + 2-Oxoarginine → CO2 + 4-Guanidinobutanal  (cytosol)
   Genes: WP_013131830.1

7. 4 Guanidinobutanoate (GDBTALDH), EC 1.2.1.54
   H2O + Nicotinamide adenine dinucleotide + 4-Guanidinobutanal → 2 H+ + Nicotinamide adenine dinucleotide - reduced + 4 Guanidinobutanoate  (cytosol)
   Genes: WP_013131987.1

8. 4-Guanidinobutanoate amidinohydrolase (GUDBUTNAH), EC 3.5.3.7
   H2O + 4 Guanidinobutanoate → 4-Aminobutanoate + Urea  (cytosol)
   Genes: WP_013131262.1

9. 4-aminobutyrate transaminase (ABTA), EC 2.6.1.19
   4-Aminobutanoate + 2-Oxoglutarate → L-Glutamate + Succinic semialdehyde  (cytosol)
   Genes: WP_013131289.1 or WP_013132916.1

10. N-acetylglutamate synthase (ACGS), EC 2.3.1.1
   Acetyl-CoA + L-Glutamate → N-Acetyl-L-glutamate + Coenzyme A + H+  (cytosol)
   Genes: WP_013132275.1 or WP_041432529.1

11. Acetylglutamate kinase (ACGK), EC 2.7.2.8
   N-Acetyl-L-glutamate + ATP → N-Acetyl-L-glutamyl 5-phosphate + ADP  (cytosol)
   Genes: WP_013132274.1

12. N-acetyl-g-glutamyl-phosphate reductase (AGPR), EC 1.2.1.38
   N-Acetyl-L-glutamate 5-semialdehyde + Nicotinamide adenine dinucleotide phosphate + Phosphate ⇌ N-Acetyl-L-glutamyl 5-phosphate + H+ + Nicotinamide adenine dinucleotide phosphate - reduced  (cytosol)
   Genes: WP_013132276.1

13. Acetylornithine transaminase (ACOTA), EC 2.6.1.11
   N2-Acetyl-L-ornithine + 2-Oxoglutarate ⇌ N-Acetyl-L-glutamate 5-semialdehyde + L-Glutamate  (cytosol)
   Genes: WP_013132273.1

14. N-acetylornithine deacetylase (NACODA)
   N-Acetyl-L-glutamate 5-semialdehyde + H2O → Acetate + L-Glutamate 5-semialdehyde  (cytosol)
   Genes: WP_013132815.1

15. L-glutamate 5-semialdehyde dehydratase (spontaneous) (G5SADs)
   L-Glutamate 5-semialdehyde → 1-Pyrroline-5-carboxylate + H+ + H2O  (cytosol)
   Genes: none (spontaneous)

16. 1-pyrroline-5-carboxylate dehydrogenase (P5CD), EC 1.5.1.12
   1-Pyrroline-5-carboxylate + 2 H2O + Nicotinamide adenine dinucleotide → L-Glutamate + H+ + Nicotinamide adenine dinucleotide - reduced  (cytosol)
   Genes: WP_013131760.1 or WP_013131989.1

17. Glutamate 5-kinase (GLU5K), EC 2.7.2.11
   ATP + L-Glutamate → ADP + L-Glutamate 5-phosphate  (cytosol)
   Genes: WP_041432240.1

18. Glutamate-5-semialdehyde dehydrogenase (G5SD), EC 1.2.1.41
   L-Glutamate 5-phosphate + H+ + Nicotinamide adenine dinucleotide phosphate - reduced → L-Glutamate 5-semialdehyde + Nicotinamide adenine dinucleotide phosphate + Phosphate  (cytosol)
   Genes: WP_013132692.1

19. Glutamate 5 semialdehyde dehydrogenase (G5SD2), EC 1.2.1.41
   L-Glutamate 5-phosphate + H+ + Nicotinamide adenine dinucleotide - reduced → L-Glutamate 5-semialdehyde + Nicotinamide adenine dinucleotide + Phosphate  (cytosol)
   Genes: WP_013132692.1

20. Pyrroline-5-carboxylate reductase (P5CR), EC 1.5.1.2
   1-Pyrroline-5-carboxylate + 2 H+ + Nicotinamide adenine dinucleotide phosphate - reduced → Nicotinamide adenine dinucleotide phosphate + L-Proline  (cytosol)
   Genes: WP_013130514.1

21. Proline dehydrogenase (PROD2), EC 1.5.99.8
   Flavin adenine dinucleotide oxidized + L-Proline → 1-Pyrroline-5-carboxylate + Flavin adenine dinucleotide reduced + H+  (cytosol)
   Genes: WP_013131761.1 or WP_013131989.1

22. Pyrroline-5-carboxylate reductase(nadh) (P5CRx), EC 1.5.99.8
   1-Pyrroline-5-carboxylate + 2 H+ + Nicotinamide adenine dinucleotide - reduced → Nicotinamide adenine dinucleotide + L-Proline  (cytosol)
   Genes: WP_013130514.1

23. Gamma-hydroxybutyrate dehydrogenase (NADH) (GHBDHx), EC 1.1.1.61
   H+ + Nicotinamide adenine dinucleotide - reduced + Succinic semialdehyde ⇌ Gamma-hydroxybutyrate + Nicotinamide adenine dinucleotide  (cytosol)
   Genes: WP_083785339.1

24. Succinate-semialdehyde dehydrogenase (NAD) (SSALx), EC 1.2.1.24
   H2O + Nicotinamide adenine dinucleotide + Succinic semialdehyde → 2 H+ + Nicotinamide adenine dinucleotide - reduced + Succinate  (cytosol)
   Genes: WP_013131292.1

25. Succinate-semialdehyde dehydrogenase (NADP) (SSALy), EC 1.2.1.79
   H2O + Nicotinamide adenine dinucleotide phosphate + Succinic semialdehyde → 2 H+ + Nicotinamide adenine dinucleotide phosphate - reduced + Succinate  (cytosol)
   Genes: WP_013130886.1 or WP_013131292.1 or WP_013131989.1 or WP_013132768.1

26. Ornithine transaminase (ORNTA), EC 2.6.1.13
   2-Oxoglutarate + Ornithine → L-Glutamate + L-Glutamate 5-semialdehyde  (cytosol)
   Genes: WP_013131423.1 or WP_013132020.1

27. Aminopeptidase (pro-gly) (AMPTASEPG)
   H2O + L-Prolinylglycine → Glycine + L-Proline  (cytosol)
   Genes: WP_013133247.1

28. Carbamoyl-phosphate synthase (glutamine-hydrolysing) (CBPS), EC 6.3.5.5
   2 ATP + L-Glutamine + H2O + Bicarbonate → 2 ADP + Carbamoyl phosphate + L-Glutamate + 2 H+ + Phosphate  (cytosol)
   Genes: WP_013131605.1

29. Putrescine Transaminase (PTRCTA), EC 2.6.1.82
   2-Oxoglutarate + Putrescine → 4-Aminobutanal + L-Glutamate  (cytosol)
   Genes: WP_013132020.1

30. Aminobutyraldehyde dehydrogenase (ABUTD), EC 1.2.1.3
   4-Aminobutanal + H2O + Nicotinamide adenine dinucleotide → 4-Aminobutanoate + 2 H+ + Nicotinamide adenine dinucleotide - reduced  (cytosol)
   Genes: WP_013130627.1 or WP_013131264.1